Nitrate reduction (denitrification) in Mesobaculum littorinae

Class: Nitrogen metabolism. Proteins placed by automatic annotation (unreviewed entries).

Sub-pathway: dinitrogen from nitrate
Step 2 of 4: nitrite reductase (NO-forming) (EC 1.7.2.1). Genes: nirK (EKE94_17755, A0A438ADG4)
  nitric oxide + Fe(III)-[cytochrome c] + H2O = Fe(II)-[cytochrome c] + nitrite + 2 H(+) [RHEA:15233]
